Organism: archaeon bin779, genome GCA_020355185.1 (Other_Archaea); 11 of 21 orthologous groups of one pathway present.

- SUI1, Translation initiation factor 1 (eIF-1/SUI1) (COG0023): JSV92_00760 (UCG95926.1, 102 aa)
- Efp, Translation elongation factor P (EF-P)/translation initiation factor 5A (eIF-5A) (COG0231): JSV92_03525 (UCG95089.1, 126 aa)
- InfA, Translation initiation factor IF-1 (COG0361): JSV92_04395 (UCG95255.1, 101 aa)
- InfB, Translation initiation factor IF-2, a GTPase (COG0532): JSV92_03385 (UCG95061.1, 576 aa)
- SUI2, Translation initiation factor 2, alpha subunit (eIF-2alpha) (COG1093): JSV92_01445 (UCG95697.1, 257 aa)
- GCD2, Translation initiation factor 2B subunit, eIF-2B alpha/beta/delta family (COG1184): JSV92_02855 (UCG94967.1, 310 aa)
- eRF1, Peptide chain release factor 1 (eRF1) (COG1503): JSV92_02145 (UCG95828.1, 400 aa), JSV92_04115 (UCG95201.1, 219 aa)
- GCD7, Translation initiation factor 2, beta subunit (eIF-2beta)/eIF-5 N-terminal domain (COG1601): JSV92_04250 (UCG95227.1, 134 aa)
- TIF6, Translation initiation factor 6 (eIF-6) (COG1976): JSV92_03730 (UCG95128.1, 223 aa)
- EFB1, Translation elongation factor EF-1beta (COG2092): JSV92_03105 (UCG95010.1, 67 aa)
- GCD11, Translation initiation factor 2, gamma subunit (eIF-2gamma, GTPase) (COG5257): JSV92_00540 (UCG95525.1, 408 aa)
Not found in this genome: TufA (COG0050), Pth (COG0193), PrfA (COG0216), Tsf (COG0264), InfC (COG0290), FusA (COG0480), PrfB (COG1186), SelB (COG3276), PrfC (COG4108), TEF1 (COG5256)

Pathway or system: Translation factors.
